One subsystem of Gut microbiome atlas model msp_1652, a genome-scale metabolic model of unclassified Intestinimonas (metagenomic species pangenome msp_1652): 3 reactions.
The model file names no subsystems; reactions are grouped by the subsystem or pathway that their identifiers have in BiGG, VMH, KEGG or MetaCyc, so a group may be only a fragment of its pathway.

1. anthranilyl-CoA,NADH:oxygen oxidoreductase (de-aromatizing), EC 1.14.13.40
   2 NADH + O2 + 2 H+ + Anthranilyl-CoA → H2O + 2 NAD + 2-Amino-5-oxo-cyclohex-1-enecarboxy-CoA  (cytosol)

2. anthranilyl-CoA,NADH:oxygen oxidoreductase (de-aromatizing), EC 1.14.13.40
   2 NADPH + O2 + 2 H+ + Anthranilyl-CoA → H2O + 2 NADP + 2-Amino-5-oxo-cyclohex-1-enecarboxy-CoA  (cytosol)

3. Acylamide aminohydrolase, EC 3.5.1.4
   H2O + Benzamide → NH3 + Benzoate  (cytosol)

Subsystem: Aminobenzoate degradation